Folate Metabolism in Prevotella scopos JCM 17725 W2052
Subsystem of EMBL GEMs Prevotella scopos JCM 17725 W2052, a genome-scale metabolic model of Prevotella scopos JCM 17725 W2052. It holds 13 reactions and 13 genes.
The model file names no subsystems; reactions are grouped by the subsystem or pathway that their identifiers have in BiGG, VMH, KEGG or MetaCyc, so a group may be only a fragment of its pathway.

reaction | equation | compartment | EC | gene rule | PMID
FTCD: Formimidoyltransferase cyclodeaminase reversible | 2 H+ + 5forthf c -> 5,10-Methenyltetrahydrofolate + Ammonium | cytosol | 4.3.1.4 | - | -
MTHFC: Methenyltetrahydrofolate cyclohydrolase | H2O + 5,10-Methenyltetrahydrofolate <-> 10-Formyltetrahydrofolate + H+ | cytosol | 3.5.4.9 | WP_065367755.1 or WP_065368044.1 | -
MTHFD: Methylenetetrahydrofolate dehydrogenase (NADP) | 5,10-Methylenetetrahydrofolate + NADP+ <-> 5,10-Methenyltetrahydrofolate + NADPH | cytosol | 1.5.1.5 | WP_065367755.1 | -
THFAT: Tetrahydrofolate aminomethyltransferase | H2O + 5,10-Methenyltetrahydrofolate -> 5-Formyltetrahydrofolate + H+ | cytosol | 2.1.2.10 | WP_025838876.1 | -
FTHFCL: 5 formethyltetrahydrofolate cyclo ligase | 5-Formyltetrahydrofolate + ATP -> ADP + 5,10-Methenyltetrahydrofolate + Phosphate | cytosol | 6.3.3.2 | WP_025838844.1 | -
GLUFT: 5-Formyltetrahydrofolate | 5-Formyltetrahydrofolate + L-Glutamate + H+ -> 5,6,7,8-Tetrahydrofolate + N-Formyl-L-glutamate | cytosol | 2.1.2.5 | WP_065368039.1 | -
FTHFLi: Formate-tetrahydrofolate ligase | ATP + Formate + 5,6,7,8-Tetrahydrofolate -> 10-Formyltetrahydrofolate + ADP + Phosphate | cytosol | 6.3.4.3 | WP_065367755.1 or WP_065368044.1 | -
GLUFORT: Formimidoyltransferase cyclodeaminase | L-Glutamate + 5forthf c <-> H+ + 5,6,7,8-Tetrahydrofolate + N-Formimidoyl-L-glutamate | cytosol | 4.3.1.4 | WP_065368039.1 | -
GLYCL: Glycine Cleavage System | Glycine + NAD+ + 5,6,7,8-Tetrahydrofolate -> CO2 + 5,10-Methylenetetrahydrofolate + NADH + Ammonium | cytosol | 2.1.2.10 | WP_025839822.1 and WP_025839823.1 and WP_025839824.1 and WP_025839825.1 and WP_025839826.1 | -
MTHFR3: 5 10 methylenetetrahydrofolatereductase  NADPH | 2 H+ + 5,10-Methylenetetrahydrofolate + NADPH -> 5-Methyltetrahydrofolate + NADP+ | cytosol | 1.5.1.20 | WP_025837957.1 | -
GCALDD: Glycolaldehyde dehydrogenase | Glycolaldehyde + H2O + NAD+ -> Glycolate + 2 H+ + NADH | cytosol | 1.2.1.21 | - | -
HPPK: 2-amino-4-hydroxy-6-hydroxymethyldihydropteridine diphosphokinase | ATP + 2 Amino 4 hydroxy 6 hydroxymethyl 7 8 dihydropteridine -> AMP + H+ + 2 Amino 4 hydroxy 6 hydroxymethyl 7 8 dihydropteridine diphosphate | cytosol | - | WP_025837313.1 | -
FOLD3: Dihydropteroate synthase | 4-Aminobenzoate + 2 Amino 4 hydroxy 6 hydroxymethyl 7 8 dihydropteridine diphosphate -> Dihydropteroate + Diphosphate | cytosol | 2.5.1.15 | WP_025837816.1 | -

Genes: WP_025837816.1, WP_025838844.1, WP_065367755.1, WP_065368044.1, WP_065368039.1, WP_025839822.1, WP_025839823.1, WP_025839824.1, WP_025839825.1, WP_025839826.1, WP_025837313.1, WP_025837957.1, WP_025838876.1